RNPS1
Organism: Homo sapiens
Evidence: text mining, prediction, high-throughput screens or automatic expansion of pathway diagrams; not curated as such by hand
Identifier: Q15287
Protein name: RNA-binding protein with serine-rich domain 1

Text-mined or predicted regulation:
1. GSK3B (Glycogen synthase kinase-3 beta) acts on RNPS1 [NetworKIN; PMID 17570479]
2. Transcription factors without a cited paper, each regulates transcription of RNPS1: E2F4 [ARACNe-GTEx, ENCODE-proximal, PAZAR, DoRothEA confidence D]; EGR1, ETS1, FOXP1, HNF4A, STAT1, TFAP2C [PAZAR, DoRothEA confidence D]; MYC [ENCODE-proximal]; SMAD5 [ReMap, DoRothEA confidence D]; ZNF263 [ARACNe-GTEx, PAZAR, DoRothEA confidence D]
3. Phosphorylation at Ser35 by CSNK2A1 [PhosphoNetworks]
4. Phosphorylation at Ser155 by GSK3B [KEA; PMID 17570479]